# Protein modification > acetylation > NatB N-terminal acetylase complex > catalytic component NAA20

Organism: Trifolium pratense
Source: MapMan bin assignment (PLAZA 5.0)

Genes assigned to this bin (1):
- TPR.G4786

Identifier: 18.2.2.1
Parent bin: Protein modification > acetylation > NatB N-terminal acetylase complex
